Pathway: Teichoic acid biosynthesis - Vibrio sp. EJY3
KEGG pathway vej00552
Organism: Vibrio sp. EJY3 (Prokaryotes > Bacteria > other Gammaproteobacteria > Vibrio)
Genes are placed on KEGG's reference pathway by orthology. The organism may not use every step.
Class: Metabolism > Glycan biosynthesis and metabolism

Teichoic acids (TAs) are a class of cell surface glycopolymers found in the cell wall of Gram-positive bacteria. They are anionic polymers consisting of glycerol phosphate (GroP) or ribitol phosphate (RboP) repeat units linked by phosphodiester bonds. There are two types of teichoic acids: wall teichoic acid (WTA), which is attached to peptidoglycan by a disaccharide linkage unit, and lipoteichoic acid (LTA), which is attached to the plasma membrane by the Glc-DAG anchor. The repat units of both WTA and LTA may further be modified by glycosyl residues and/or D-alanine esters, generating structural variations.

Reactions:
- di-trans,poly-cis-Undecaprenyl diphosphate => di-trans,poly-cis-Undecaprenyl phosphate. di-trans,poly-cis-Undecaprenyl diphosphate + H2O <=> di-trans,poly-cis-Undecaprenyl phosphate + Orthophosphate (R05627, EC 3.6.1.27). Catalysed by undecaprenyl-diphosphatase: VEJY3_01860, VEJY3_20756; undecaprenyl-diphosphatase: VEJY3_01700.
- UDP-N-acetyl-D-glucosamine + di-trans,poly-cis-Undecaprenyl phosphate => N-Acetyl-alpha-D-glucosaminyl-diphospho-ditrans,octacis-undecaprenol. UDP-N-acetyl-D-glucosamine + di-trans,poly-cis-Undecaprenyl phosphate <=> N-Acetyl-alpha-D-glucosaminyl-diphospho-ditrans,octacis-undecaprenol + UMP (R12859, EC 2.7.8.33). Catalysed by UDP-GlcNAc:undecaprenyl-phosphate/decaprenyl-phosphate GlcNAc-1-phosphate transferase: VEJY3_01170.
